Nitrotoluene degradation in Haemophilus parahaemolyticus (metagenomic species pangenome msp_1801)
Subsystem of Gut microbiome atlas model msp_1801, a genome-scale metabolic model of Haemophilus parahaemolyticus (metagenomic species pangenome msp_1801). It holds 3 reactions.
The model file names no subsystems; reactions are grouped by the subsystem or pathway that their identifiers have in BiGG, VMH, KEGG or MetaCyc, so a group may be only a fragment of its pathway.

- 2 NADPH + 2 H+ + Trinitrotoluene → H2O + 2 NADP + 4-Hydroxylamino-2,6-dinitrotoluene in the cytosol. rxn07804 (EC 1.-.-.-), no gene assigned.
- 2 NADH + 2 H+ + Trinitrotoluene → H2O + 2 NAD + 4-Hydroxylamino-2,6-dinitrotoluene in the cytosol. rxn07807 (EC 1.-.-.-), no gene assigned.
- 2 NADH + 2 H+ + Trinitrotoluene ⇌ H2O + 2 NAD + 2-Hydroxylamino-4,6-dinitrotoluene in the cytosol. rxn07832 (EC 1.-.-.-), no gene assigned.